# Cell cycle > interphase > DNA replication > initiation > GINS DNA replication fork maintenance complex > PSF1 component

Organism: Chondrus crispus
Source: MapMan bin assignment (Mercator4 X4, Ensembl Plants 39)

Genes assigned to this bin (1):
- CHC_T00009337001 (DNA replication complex GINS protein PSF1)

Identifier: 13.2.2.2.5.1
Parent bin: Cell cycle > interphase > DNA replication > initiation > GINS DNA replication fork maintenance complex
